10090 (GEMsforTrophicLevels): Tyrosine metabolism
Organism: Mus musculus
75 reactions and 56 genes.

- H+ + phenylalanine -> CO2 + phenethylamine in the cytosol. HMR_4681 (EC 4.1.1.28), encoded by Ddc.
- H2O + O2 + phenethylamine -> H+ + H2O2 + NH3 + phenylacetaldehyde in the cytosol. HMR_4682 (EC 1.4.3.4, 1.4.3.21), encoded by Aoc3 or Maoa or Aoc1 or Aoc1l2 or Aoc1l3 or Maob or Aoc1l1 or Aoc2.
- H2O + NAD+ + phenylacetaldehyde -> 2 H+ + NADH + phenylacetate in the cytosol. HMR_4683 (EC 1.2.1.5, 1.2.1.39), encoded by Aldh1a3 or Aldh3a1 or Aldh3b1 or Aldh3b3 or Aldh3b2. PMID 15230339.
- 2 H+ + NADPH + phenylacetate <-> H2O + NADP+ + phenylacetaldehyde in the cytosol. HMR_4686 (EC 1.2.1.5), encoded by Aldh1a3 or Aldh3a1 or Aldh3b1 or Aldh3b3 or Aldh3b2. PMID 17379813, 18621017.
- H+ + NADPH + O2 + phenethylamine -> H2O + NADP+ + tyramine in the cytosol. Formation of Tyraminium, no gene assigned. PMID 23683503.
- PAPS + tyramine -> H+ + PAP + tyramine-O-sulfate in the cytosol. HMR_8535 (EC 2.8.2.1), encoded by Sult5a1 or Sult6b2 or Sult3a1 or Sult3a2.
- H+ + NADPH + O2 + tyramine -> dopamine + H2O + NADP+ in the cytosol. Formation of Dopamine, no gene assigned. PMID 23683503.
- dopamine + PAPS -> dopamine-3-O-sulfate + H+ + PAP in the cytosol. HMR_7689 (EC 2.8.2.1), encoded by Sult5a1 or Sult6b2 or Sult3a1 or Sult3a2.
- dopamine + PAPS -> H+ + PAP + Dopamine 4-O-Sulphate in the cytosol. Dopamine 4-O-Sulfotransferase (EC 2.8.2.1), encoded by Sult5a1 or Sult6b2 or Sult3a1 or Sult3a2. PMID 23683503.
- dopamine + UDP-glucuronate -> H+ + UDP + Dopamine-4-O-Glucuronide in the cytosol. Dopamine 4-O-Glucuronidation (EC 2.4.1.17), encoded by (Chsy1 and Chpf) or Csgalnact1 or Csgalnact2 or Chsy3. PMID 19116261.
- dopamine + UDP-glucuronate -> H+ + UDP + Dopamine-3-O-Glucuronide in the cytosol. Dopamine 3-O-Glucuronidation (EC 2.4.1.17), encoded by (Chsy1 and Chpf) or Csgalnact1 or Csgalnact2 or Chsy3. PMID 23683503.
- 2 dopamine + O2 -> 2 dopamine-O-quinone + 2 H2O in the cytosol. Tyrosinase: Dopamine Oxidation (EC 1.14.18.1), encoded by Tyr. PMID 10563835.
- dopamine-O-quinone + H2O2 -> H2O + 6-Hydroxydopamine-Quinone in the cytosol. Dopamine-O-Quinone Oxidase, no gene assigned. PMID 10563835.
- cysteine + dopamine-O-quinone -> 5-S-Cysteinyldopamine in the cytosol. Dopamine-O-Quinone Cysteine Addition, no gene assigned. PMID 9952424.
- homogentisate + NADPH + O2 -> CO2 + gentisate aldehyde + H2O + NADP+ in the cytosol. HMR 4702 (EC 4.1.1.-), no gene assigned.
- gentisate aldehyde + H2O + NAD+ -> 2,5-dihydroxybenzoate + 2 H+ + NADH in the cytosol. HMR_4703 (EC 1.2.1.29), encoded by Aox1. PMID 11569919, 16143537.
- gentisate aldehyde + H2O + O2 -> 2,5-dihydroxybenzoate + H+ + H2O2 in the cytosol. HMR_4704 (EC 1.2.3.1), encoded by Aox1. PMID 11569919, 16143537.
- H+ + NADPH + O2 -> H2O2 + NADP+ in the cytosol. HMR_7701 (EC 1.11.1.-, 1.6.3.1), encoded by Duox1 or Duox2.
- noradrenaline + PAPS -> H+ + norepinephrine sulfate + PAP in the cytosol. HMR_8094, encoded by Sult5a1 or Sult6b2 or Sult3a1 or Sult3a2.
- H2O + methylamine + O2 -> formaldehyde + H+ + H2O2 + NH3 in the cytosol. HMR_8529 (EC 1.4.3.6, 1.4.3.21, 1.4.3.22), encoded by Aoc3 or Aoc1 or Aoc1l2 or Aoc1l3 or Aoc1l1 or Aoc2.
- formaldehyde + GSH <-> hydroxymethylglutathione in the cytosol. HMR_3935 (EC 4.4.1.22), encoded by Hmgcl.
- formaldehyde + GSH + NAD+ <-> formylglutathione + H+ + NADH in the cytosol. HMR_8530 (EC 1.1.1.1), encoded by Adhfe1 or Adh5 or Adh4 or Adh7 or Adh6b or Adh1.
- PAPS + triiodothyronine -> 3,5,3-triiodothyronine-4-sulfate + H+ + PAP in the cytosol. HMR_8534 (EC 2.8.2.1), encoded by Sult5a1 or Sult6b2 or Sult3a1 or Sult3a2.
- O2 + tetrahydrobiopterin + tyrosine -> 4alpha-hydroxytetrahydrobiopterin + L-dopa in the cytosol. HMR_8537 (EC 1.14.16.2), encoded by Th.
- 2 L-dopa + O2 -> 2 H2O + 2 L-dopaquinone in the cytosol. HMR_8542 (EC 1.14.18.1), encoded by Tyr.
- O2 + 2 tyrosine -> 2 L-dopa in the cytosol. HMR_8541 (EC 1.14.18.1), encoded by Tyr.
- 2 4-coumarate + O2 -> 2 caffeate in the cytosol. HMR_8630 (EC 1.14.18.1), encoded by Tyr.
- H2O + methylamine + O2 -> formaldehyde + H2O2 + NH4+ in the cytosol. Methylamine Oxidase (EC 1.4.3.6), encoded by Aoc3 or Aoc1 or Aoc1l2 or Aoc1l3 or Aoc1l1 or Aoc2. PMID 11136547, 14715500, 9131641.
- 5,6-dihydroxyindole-2-carboxylate -> Melanin in the cytosol. Tyrosinase, encoded by Tyrp1. PMID 9434945.
- UDP-glucuronate + 3,5,3,5-Tetraiodothyroacetate -> H+ + UDP + 3,5,3,5-Tetraiodothyroacetate-Beta-D-Glucuronoside in the cytosol. Glucuronosyltransferase (EC 2.4.1.17), encoded by Ugt1a1. PMID 3090812, 7364927, 8070342, 9633995.
- UDP-glucuronate + 3,5,3,5-Tetraiodothyroacetate -> H+ + UDP + 3,5,3,5-Tetraiodothyroacetate-Beta-D-Glucuronoside in the endoplasmic reticulum. Glucuronosyltransferase (EC 2.4.1.17), encoded by Ugt1a6a or Ugt1a8 or Ugt1a5 or Ugt1a1 or Ugt1a7c or Ugt1a6b or Ugt1a10 or Ugt1a2 or Ugt1a9. PMID 3090812, 7364927, 8070342, 9633995.
- UDP-glucuronate + 3,3,5-Triiodothyroacetate -> H+ + UDP + 3,3,5-Triiodothyroacetate-Beta-D-Glucuronoside in the cytosol. Glucuronosyltransferase (EC 2.4.1.17), encoded by Ugt1a1. PMID 2229315, 8070342, 9633995.
- UDP-glucuronate + 3,3,5-Triiodothyroacetate -> H+ + UDP + 3,3,5-Triiodothyroacetate-Beta-D-Glucuronoside in the endoplasmic reticulum. Glucuronosyltransferase (EC 2.4.1.17), encoded by Ugt1a6a or Ugt1a8 or Ugt1a5 or Ugt1a1 or Ugt1a7c or Ugt1a6b or Ugt1a10 or Ugt1a2 or Ugt1a9. PMID 2229315, 8070342, 9633995.
- UDP-glucuronate + 3,5,3-Triiodothyroacetate -> H+ + UDP + 3,5,3-Triiodothyroacetate-Beta-D-Glucuronoside in the cytosol. Glucuronosyltransferase (EC 2.4.1.17), encoded by Ugt1a1. PMID 2229315, 8070342, 9633995.
- UDP-glucuronate + 3,5,3-Triiodothyroacetate -> H+ + UDP + 3,5,3-Triiodothyroacetate-Beta-D-Glucuronoside in the endoplasmic reticulum. Glucuronosyltransferase (EC 2.4.1.17), encoded by Ugt1a6a or Ugt1a8 or Ugt1a5 or Ugt1a1 or Ugt1a7c or Ugt1a6b or Ugt1a10 or Ugt1a2 or Ugt1a9. PMID 2229315, 8070342, 9633995.
- UDP-glucuronate + 3,5-Diiodothyroacetate -> H+ + UDP + 3,5-Diiodothyroacetate-Beta-D-Glucuronoside in the cytosol. Glucuronosyltransferase (EC 2.4.1.17), encoded by Ugt1a1. PMID 2627761, 7410532, 8070342, 9633995.
- UDP-glucuronate + 3,5-Diiodothyroacetate -> H+ + UDP + 3,5-Diiodothyroacetate-Beta-D-Glucuronoside in the endoplasmic reticulum. Glucuronosyltransferase (EC 2.4.1.17), encoded by Ugt1a6a or Ugt1a8 or Ugt1a5 or Ugt1a1 or Ugt1a7c or Ugt1a6b or Ugt1a10 or Ugt1a2 or Ugt1a9. PMID 2627761, 7410532, 8070342, 9633995.
- GSH + L-dopaquinone <-> 5-S-glutathionyl-L-dopa in the peroxisome. Glutathione Transferase (EC 2.5.1.18), encoded by Gstk1. PMID 10903891.
- GSH + adrenochrome <-> 5-S-glutathionyl-adrenochrome hydroquinone in the peroxisome. Glutathione Transferase (EC 2.5.1.18), encoded by Gstk1. PMID 9038184, 9164836.
- GSH + noradrenochrome <-> 5-S-glutathionyl-noradrenochrome hydroquinone in the peroxisome. Glutathione Transferase (EC 2.5.1.18), encoded by Gstk1. PMID 9038184, 9164836.
- GSH + L-dopachrome <-> 5-S-glutathionyl-dopachrome hydroquinone in the peroxisome. Glutathione Transferase (EC 2.5.1.18), encoded by Gstk1. PMID 10903891.
- GSH + dopaminochrome <-> 5-S-glutathionyl-aminochrome reduced in the peroxisome. Glutathione Transferase (EC 2.5.1.18), encoded by Gstk1. PMID 10783391, 12042665, 12618591, 12720545, 14742434, 1885604, 2034681, 2345169, 7587384, 7789971, 8276420, 8307579, 8473333, 8617495, 8703034, 9278457, 9396740, 9417084, 9480897, 9503014.
- H2O2 + dopamine -> 2 H2O + dopamine-O-quinone in the lysosome. Peroxidase (EC 1.11.1.7), encoded by Mpo or Prdx6 or Prdx6b. PMID 9164836.
- H2O2 + dopamine -> 2 H2O + dopamine-O-quinone in the peroxisome. Peroxidase (EC 1.11.1.7), no gene assigned. PMID 9164836.
- GSH + dopamine-O-quinone <-> 5-S-glutathionyl-dopamine in the peroxisome. Glutathione Transferase (EC 2.5.1.18), encoded by Gstk1. PMID 10903891, 9164836.
- O2 + hordenine -> H2O + N,N-dimethyldopaminequinone in the Golgi apparatus. Tyrosinase (EC 1.14.18.1), encoded by Tyr. PMID 10620346.
- O2 + hordenine -> H2O + N,N-dimethyldopaminequinone in the lysosome. Tyrosinase (EC 1.14.18.1), encoded by Tyr. PMID 10620346.
- noradrenaline -> 5 H+ + noradrenochrome in the endoplasmic reticulum. Methionine Synthase (EC 2.1.1.13), no gene assigned.
- acetyl-CoA + tyrosine -> CoA + H+ + N-Acetyl-Tyrosine in the mitochondria. Acetylation of Tyrosine (EC 2.3.1.1), no gene assigned. PMID 7705801, 2507878, 11005799.
- fumarylacetoacetate + H+ + NADH -> NAD+ + Succinyl-Acetoacetate in the cytosol. Alternative Route for Formation of Succinylacetone, from Fumarylacetoacetate, no gene assigned. PMID 270706, 8790725, 12052898, 16448836, 7246125, 8776026.
- H+ + Succinyl-Acetoacetate -> CO2 + Succinylacetone in the cytosol. Alternative Route for Formation of Succinylacetone, from Succinyl-Acetoacetate, no gene assigned. PMID 270706, 8790725, 12052898, 16448836, 7246125, 8776026.
- 4-maleylacetoacetate + H+ + NADH -> NAD+ + Succinyl-Acetoacetate in the cytosol. Alternative Route for Formation of Succinylacetone, from Maleylacetoacetate, no gene assigned. PMID 270706, 8790725, 12052898, 16448836, 7246125, 8776026.
- 3-O-methyldopa + AKG <-> glutamate + Vanilpyruvic Acid in the cytosol. Formation of Vanilpyruvic Acid from Vanilalanine (EC 2.6.1.2), encoded by Gpt or Gpt2.
- H+ + NADH + Vanilpyruvic Acid <-> NAD+ + Vanil-Lactate in the cytosol. Formation of Vanil-Lactate, no gene assigned.
- acetyl-CoA + 3-O-methyldopa -> CoA + H+ + N-Acetylvanilalanine in the mitochondria. Acetylation of 3-Methoxy-Tyrosine, no gene assigned.
- 3,4-dihydroxyphenylacetaldehyde + H+ + NADPH -> NADP+ + 3,4-Dihydroxyphenylethanol in the cytosol. 3, 4-Dihydroxyphenylethanol:NADP+ Reductase (EC 1.1.1.2), encoded by Akr1a1. PMID 10797558.
- H2O + 5-S-glutathionyl-L-dopa <-> glutamate + 5-S-Cysteinylglycine Dopa in the extracellular. Gamma-Glutamyltransferase (EC 2.3.2.2), encoded by Ggt5. PMID 9195564.
- H2O + 5-S-Cysteinylglycine Dopa -> glycine + 5-S-cysteinyldopa in the extracellular. Cysteinylglycine Dipeptidase, no gene assigned. PMID 9195564.
- H2O + NAD+ + phenylacetaldehyde -> 2 H+ + NADH + phenylacetate in the mitochondria. HMR_4685 (EC 1.2.1.5, 1.2.1.39), encoded by Aldh1a3 or Aldh3a1 or Aldh3b1 or Aldh3b3 or Aldh3b2. PMID 15230339.
- 2 H+ + NADPH + phenylacetate <-> H2O + NADP+ + phenylacetaldehyde in the mitochondria. HMR_4687 (EC 1.2.1.5), encoded by Aldh1a3 or Aldh3a1 or Aldh3b1 or Aldh3b3 or Aldh3b2. PMID 17379813, 18621017.
- 2 H+ + H2O2 + 2 iodide -> 2 H2O + iodine in the cytosol. HMR_6988 (EC 1.11.1.8), encoded by Tpo.
- 3-iodo-L-tyrosine + iodine -> 3,5-diiodo-L-tyrosine + H+ + iodide in the cytosol. HMR_8543 (EC 1.11.1.8), encoded by Tpo.
- iodine + tyrosine -> 3-iodo-L-tyrosine + H+ + iodide in the cytosol. HMR_8544 (EC 1.11.1.8), encoded by Tpo.
- 2 2-carboxy-2,3-dihydro-5,6-dihydroxyindole + O2 -> 2 H2O + 2 L-dopachrome in the cytosol. HMR_8533 (EC 1.14.18.1), encoded by Tyr.
- H+ + L-dopachrome -> CO2 + 5,6-dihydroxyindole in the cytosol. HMR_9733, no gene assigned.
- O2 + 2 5,6-dihydroxyindole -> 2 H2O + 2 indole-5,6-quinone in the cytosol. HMR_9734 (EC 1.14.18.1), encoded by Tyr.
- 5,6-dihydroxyindole-2-carboxylate + O2 + indole-5,6-quinone -> H2O + eumelanin in the cytosol. HMR_8540, no gene assigned.
- H+ + L-dopachrome + NADH <-> 2-carboxy-2,3-dihydro-5,6-dihydroxyindole + NAD+ in the cytosol. RE3198, no gene assigned. PMID 11744399.
- H+ + L-dopachrome -> CO2 + dopaminochrome in the cytosol. L-Dopachrome Decarboxylation, no gene assigned. PMID 23683503.
- 2,3-Dihydro-1H-Indole-5,6-Dione <-> dopaminochrome in the cytosol. 2, 3-Dihydro-1H-Indole-5, 6-Dione Tautomerization, no gene assigned.
- 2 dopaminochrome + O2 -> 2 H2O + 2 indole-5,6-quinone in the cytosol. Tyrosinase: 5, 6-Dihydroxyindole Oxygen Oxidoreductase (EC 1.14.18.1), encoded by Tyr. PMID 24548101.
- leukoaminochrome + O2 -> H2O2 + 2,3-Dihydro-1H-Indole-5,6-Dione in the cytosol. Leukoaminochrome Autoxidation, no gene assigned. PMID 22966478.
- H+ + NADPH + 2,3-Dihydro-1H-Indole-5,6-Dione -> leukoaminochrome + NADP+ in the cytosol. Dt-Diaphorase: NADP Quinone Oxireductase, encoded by Nqo1. PMID 22966478.
- H+ + NADH + 2,3-Dihydro-1H-Indole-5,6-Dione -> leukoaminochrome + NAD+ in the cytosol. Dt-Diaphorase: NAD Quinone Oxireductase, encoded by Nqo1. PMID 22966478.
- GSH + 2,3-Dihydro-1H-Indole-5,6-Dione <-> 4-S-Glutathionyl-5,6-Dihydroxyindoline in the cytosol. 2, 3-Dihydro-1H-Indole-5, 6-Dione Glutathione Conjugation (EC 2.5.1.18), encoded by Gstm7. PMID 24548101.

Genes: Hmgcl, Ddc, Aoc3, Maoa, Aoc1, Aoc1l2, Aoc1l3, Maob, Aoc1l1, Aoc2, Aldh1a3, Aldh3a1, Aldh3b1, Aldh3b3, Aldh3b2, Aox1, Tpo, Sult5a1, Sult6b2, Sult3a1, Sult3a2, Duox1, Duox2, Adhfe1, Adh5, Adh4, Adh7, Adh6b, Adh1, Tyr, Th, Tyrp1, Ugt1a1, Ugt1a6a, Ugt1a8, Ugt1a5, Ugt1a7c, Ugt1a6b, Ugt1a10, Ugt1a2, Ugt1a9, Gstk1, Mpo, Prdx6, Prdx6b, Gpt, Gpt2, Chsy1, Chpf, Csgalnact1, Csgalnact2, Chsy3, Akr1a1, Ggt5, Nqo1, Gstm7